UMP biosynthesis via de novo pathway in Tortispora caseinolytica NRRL Y-17796

Class: Pyrimidine metabolism. Proteins placed by automatic annotation (unreviewed entries).

Sub-pathway: (S)-dihydroorotate from bicarbonate
Step 2 of 3: aspartate carbamoyltransferase (EC 2.1.3.2); carbamoyl-phosphate synthase (glutamine-hydrolyzing) (EC 6.3.5.5); carbamoyl-phosphate synthase (ammonia) (EC 6.3.4.16); glutaminase (EC 3.5.1.2). Genes: CANCADRAFT_32390 (A0A1E4TB48)
  carbamoyl phosphate + L-aspartate = N-carbamoyl-L-aspartate + phosphate + H(+) [RHEA:20013]
  hydrogencarbonate + L-glutamine + 2 ATP + H2O = carbamoyl phosphate + L-glutamate + 2 ADP + phosphate + 2 H(+) [RHEA:18633]
  hydrogencarbonate + NH4(+) + 2 ATP = carbamoyl phosphate + 2 ADP + phosphate + 2 H(+) [RHEA:18029]
  L-glutamine + H2O = L-glutamate + NH4(+) [RHEA:15889]

Sub-pathway: orotate from (S)-dihydroorotate (quinone route)
Step 1 of 1: dihydroorotate dehydrogenase (quinone) (EC 1.3.5.2). Genes: CANCADRAFT_57589 (A0A1E4THX2)
  (S)-dihydroorotate + a quinone = orotate + a quinol [RHEA:30187]

Sub-pathway: UMP from orotate
Step 2 of 2: orotidine-5'-phosphate decarboxylase (EC 4.1.1.23). Genes: CANCADRAFT_86916 (A0A1E4TLC4)
  orotidine 5'-phosphate + H(+) = UMP + CO2 [RHEA:11596]

Not placed at a step:
Other members. Genes: CANCADRAFT_139389 (A0A1E4TCE6)
